Molybdopterin biosynthesis in Phototrophicus methaneseepsis ZRK33

Genome GCF_015500095.1 (Chloroflexota); 9 of 12 orthologous groups present.

- ModA, ABC-type molybdate transport system, periplasmic component (COG0725): G4Y79_RS11835 (WP_275944768.1, 306 aa)
- ModB, ABC-type molybdate transport system, permease component (COG4149): G4Y79_RS11830 (WP_195173084.1, 268 aa)
- MoaA, GTP 3',8-cyclase MoaA (COG2896; EC 4.1.99.22): G4Y79_RS03750 (WP_195171575.1, 342 aa)
  GTP + AH2 + S-adenosyl-L-methionine = (8S)-3',8-cyclo-7,8-dihydroguanosine 5'-triphosphate + 5'-deoxyadenosine + L-methionine + A + H(+)
- MoaC, Molybdenum cofactor biosynthesis enzyme MoaC (COG0315; EC 4.6.1.17): G4Y79_RS17260 (WP_195169506.1, 165 aa)
  (8S)-3',8-cyclo-7,8-dihydroguanosine 5'-triphosphate = cyclic pyranopterin phosphate + diphosphate
- MoaE, Molybdopterin synthase catalytic subunit MoaE (COG0314; EC 2.8.1.12): G4Y79_RS17255 (WP_195169505.1, 241 aa)
  2 [molybdopterin-synthase sulfur-carrier protein]-C-terminal-Gly-aminoethanethioate + cyclic pyranopterin phosphate + H2O = molybdopterin + 2 [molybdopterin-synthase sulfur-carrier protein]-C-terminal Gly-Gly + 2 H(+)
- MoaD, Molybdopterin synthase sulfur carrier subunit MoaD (COG1977; EC 2.8.1.12): G4Y79_RS12135 (WP_195173141.1, 91 aa), G4Y79_RS17255 (WP_195169505.1, 241 aa)
  2 [molybdopterin-synthase sulfur-carrier protein]-C-terminal-Gly-aminoethanethioate + cyclic pyranopterin phosphate + H2O = molybdopterin + 2 [molybdopterin-synthase sulfur-carrier protein]-C-terminal Gly-Gly + 2 H(+)
- ThiF, Molybdopterin biosynthesis adenylyltransferase (COG0476; EC 2.7.7.80): G4Y79_RS01475 (WP_195171143.1, 254 aa), G4Y79_RS12115 (WP_195173137.1, 413 aa), G4Y79_RS21745 (WP_195170345.1, 304 aa)
  [molybdopterin-synthase sulfur-carrier protein]-C-terminal Gly-Gly + ATP + H(+) = [molybdopterin-synthase sulfur-carrier protein]-C-terminal Gly-Gly-AMP + diphosphate
- MoeA, Molybdopterin Mo-transferase (COG0303; EC 2.10.1.1): G4Y79_RS17320 (WP_195169515.1, 416 aa)
  adenylyl-molybdopterin + molybdate = Mo-molybdopterin + AMP + H(+)
- MoaB, Molybdopterin adenylyltransferase MoaB/MogA (COG0521; EC 2.7.7.75): G4Y79_RS08355 (WP_195172435.1, 170 aa)
  molybdopterin + ATP + H(+) = adenylyl-molybdopterin + diphosphate
Not found in this genome: ModC (COG4148), MobA (COG0746), MobB (COG1763)
